Pathway: Protein export - Flavobacterium covae
KEGG pathway fcv03060
Organism: Flavobacterium covae (Prokaryotes > Bacteria > Bacteroidota > Flavobacterium)
Derived from the reference map by orthology, which does not show that the pathway is active here.
Class: Genetic Information Processing > Folding, sorting and degradation

## Genes
- AWN65_10710: preprotein translocase subunit SecY [K03076]
- AWN65_09200: preprotein translocase subunit SecE [K03073]
- AWN65_11385: preprotein translocase subunit SecG [K03075]
- AWN65_04270: preprotein translocase subunit SecD [K12257]
- AWN65_07090: preprotein translocase subunit YajC [K03210]
- AWN65_04470: membrane protein insertase YidC [K03217]
- secA (AWN65_08110): preprotein translocase subunit SecA [K03070; EC 7.4.2.8]
- AWN65_07410: signal recognition particle [K03106; EC 3.6.5.4]
- ffs (AWN65_04685): signal recognition particle sRNA small type [K01983]
- AWN65_08000: signal recognition particle-docking protein FtsY [K03110]
- AWN65_02160: Sec-independent protein translocase (twin-arginine translocation protein) [K03116]
- AWN65_14380: preprotein translocase subunit TatA [K03116]
- AWN65_10390: preprotein translocase subunit TatC [K03118]
- AWN65_08260: S26 family signal peptidase [K03100; EC 3.4.21.89]
- AWN65_01110: lipoprotein signal peptidase [K03101; EC 3.4.23.36]
